LOC107828891 targets (part 2 of 2)
Nicotiana tabacum, PlantRegMap

Genes with the motif in their promoter, continued:
LOC107760490, LOC107804576, LOC107832275, LOC107797047, LOC107831631, LOC107808882, LOC107761844, LOC107809325, LOC107821611, LOC107771392, LOC107794574, LOC107820770, LOC107808783, LOC107772516, LOC107788033, LOC107782700, LOC107777925, LOC107783120, TRNAD-GUC, LOC107793250, LOC107803751, LOC107829089, LOC107795356, LOC107800703, LOC107828620,
LOC107786704, LOC107802426, LOC107832553, LOC107815410, LOC107809822, LOC107829673, LOC107782788, LOC107811829, LOC107822994, LOC107760346, LOC107827256, LOC107761712, LOC107819845, LOC107811555, LOC107759441, LOC107824010, LOC107789045, LOC107807788, LOC107806907, LOC107789233, LOC107808154, LOC107798987, LOC107811333, LOC107827869, LOC107779866,
LOC107777161, LOC107777646, LOC107802663, LOC107776465, LOC107815866, LOC107769409, LOC107828412, LOC107780082, LOC107798877, LOC107825486, LOC107774751, LOC107772196, LOC107822664, LOC107811165, orf131b, LOC107816362, LOC107820233, orf104c, LOC107758909, LOC107771637, LOC107799624, LOC107815747, LOC107785910, LOC107806808, LOC107802695,
LOC107830157, LOC107832805, LOC107807846, LOC107830133, LOC107765428, LOC107789912, LOC107826875, LOC107760987, LOC107801604, LOC107788761, LOC107798537, LOC107794977, LOC107794263, LOC107779036, NitaCr106, LOC107791045, LOC107826283, LOC107769353, LOC107809179, LOC107783266, LOC107780224, LOC107822634, LOC107762207, LOC107775708, LOC107787570,
LOC107762036, LOC107766165, LOC107819726, LOC107810575, LOC107785524, LOC107799205, LOC107800928, LOC107830509, LOC107826561, LOC107759569, LOC107822929, LOC107802002, LOC107781726, LOC107775343, LOC107798977, LOC107809741, LOC107812424, LOC107802512, LOC107825699, LOC107768888, LOC107779588, LOC107779899, LOC107768480, LOC107768646, LOC107772086,
LOC107770028, LOC107777814, LOC107764131, LOC107789024, LOC107818507, LOC107778684, LOC107805433, LOC107765393, LOC107772102, LOC107789697, LOC107781549, LOC107780457, LOC107785222, LOC107763205, LOC107774069, LOC107777867, LOC107764896, ndhI, LOC107791180, LOC107762023, LOC107794060, LOC107815047, LOC107822263, LOC107821754, LOC107805768,
LOC107769902, LOC107801300, LOC107767784, LOC107782370, LOC107820085, LOC107800872, LOC107815961, LOC107806189, LOC107783806, LOC107801587, LOC107819106, LOC107804566, LOC107809132, LOC107829129, LOC107808414, LOC107767525, LOC107789722, LOC107806698, LOC107773547, LOC107817049, LOC107770581, LOC107773623, LOC107802590, LOC107818630, LOC107811306,
LOC107759864, LOC107829542, LOC107811761, LOC107803476, LOC107804993, LOC107797108, LOC107795456, LOC107760499, LOC107816567, LOC107795184, LOC107824754, LOC107767372, LOC107829671, LOC107780106, LOC107797606, LOC107791523, LOC107779077, LOC107793513, LOC107809753, LOC107830769, LOC107771276, LOC107793109, LOC107796322, LOC107830726, LOC107787482,
LOC107784260, LOC107795579, LOC107816482, LOC107820908, LOC107759063, trnH(gug), LOC107789623, LOC107784640, orf162, LOC107759786, LOC107781680, LOC107787868, LOC107778818, LOC107784122, LOC107802776, LOC107759145, LOC107808350, LOC107823589, LOC107768915, LOC107783872, LOC107811427, LOC107810017, LOC107796693, LOC107799872, LOC107806009,
LOC107797273, LOC107767064, LOC107825393, LOC107805824, LOC107829514, LOC107817842, LOC107826916, LOC107810736, LOC107813740, LOC107821869, LOC107766732, LOC107765896, LOC107798440, LOC107767071, LOC107793266, LOC107831091, LOC107764802, LOC107800909, LOC107775387, LOC107830095, LOC107788239, LOC107766578, LOC107769066, LOC107793532, LOC107831825,
LOC107824065, LOC107816903, LOC107769778, LOC107765498, LOC107762761, LOC107760553, LOC107800576, LOC107783104, LOC107791700, LOC107787595, LOC107808332, LOC107804177, LOC107827695, LOC107813689, LOC107803451, LOC107792660, LOC107794306, LOC107767400, LOC107814488, LOC107813644, LOC107832207, LOC107784349, LOC107800870, LOC107794798, LOC107772391,
LOC107763942, LOC107811029, LOC107813970, LOC107760583, LOC107811307, LOC107817596, LOC107830222, LOC107793396, LOC107767111, orf138b, LOC107795034, LOC107817065, LOC107792019, LOC107808536, LOC107811868, LOC107761733, LOC107801426, LOC107799989, LOC107832592, LOC107790721, LOC107770624, LOC107824905, LOC107804319, LOC107797272, LOC107826450,
LOC107774976, LOC107761978, LOC107776343, LOC107792725, LOC107813337, LOC107777731, LOC107814794, LOC107767098, LOC107785624, LOC107777491, LOC107794686, LOC107811831, LOC107811005, LOC107790675, LOC107811230, LOC107822247, LOC107821359, LOC107811223, LOC107806099, LOC107826719, LOC107808872, LOC107811472, ccmFN, LOC107791747, LOC107773566,
LOC107762433, LOC107792144, LOC107807048, LOC107777451, LOC107778244, orf25, LOC107825983, LOC107807639, LOC107812144, LOC107823245, LOC107798268, LOC107781758, LOC107766807, LOC107786867, LOC107794632, LOC107768539, LOC107819320, LOC107828788, LOC107824225, LOC107776430, LOC107817089, LOC107818281, LOC107774054, LOC107814750, LOC107787531,
LOC107812408, LOC107804884, LOC107764684, LOC107817711, LOC107803531, LOC107819479, LOC107825462, LOC107798463, LOC107767990, LOC107832168, LOC107781639, LOC107796732, LOC107791704, LOC107801290, LOC107819906, LOC107774601, LOC107811512, LOC107807807, LOC107793945, LOC107761024, LOC107807266, LOC107799545, LOC107804708, LOC107772208, LOC107776219,
LOC107783605, LOC107826204, LOC107783007, LOC107801721, LOC107817394, LOC107764383, LOC107816127, LOC107780397, LOC107805430, LOC107828848, LOC107773189, LOC107800116, LOC107763775, LOC107819585, LOC107794634, LOC107814351, LOC107817438, LOC107768378, LOC107825513, LOC107781908, LOC107770803, LOC107825762, LOC107823775, LOC107802586, LOC107774251,
LOC107787432, LOC107822090, LOC107783775, LOC107773750, LOC107820213, LOC107790359, LOC107799534, LOC107820942, LOC107812431, LOC107770475, LOC107777500, LOC107776729, LOC107825454, LOC107806366, LOC107830020, LOC107760199, LOC107796746, LOC107799440, LOC107772481, LOC107790107, LOC107795407, LOC107773923, LOC107818711, LOC107766138, LOC107825208,
LOC107759832, LOC107785092, LOC107768495, LOC107819469, LOC107781830, LOC107799566, LOC107807646, LOC107760434, LOC107776557, LOC107767099, LOC107761847, LOC107769884, LOC107787581, LOC107798547, LOC107765974, LOC107820681, LOC107790646, LOC107821446, LOC107796761, LOC107782028, LOC107780121, LOC107798030, LOC107779584, LOC107766563, LOC107786706,
LOC107803001, LOC107788188, LOC107813601, LOC107769689, LOC107796051, LOC107807815, LOC107784918, LOC107804943, LOC107802770, LOC107762864, LOC107760034, LOC107766793, LOC107793590, LOC107771605, LOC107811682, LOC107807415, LOC107765415, orf120, LOC107782605, LOC107789400, LOC107812040, LOC107816011, LOC107778066, LOC107769101, LOC107774207,
LOC107799554, LOC107782020, LOC107779431, LOC107761665, LOC107829263, LOC107802375, LOC107810733, LOC107765814, LOC107789084, LOC107823750, LOC107766359, LOC107779609, LOC107773303, LOC107763535, LOC107830052, LOC107768266, LOC107790964, LOC107805365, LOC107760060, LOC107763961, LOC107812462, LOC107825569, LOC107822275, LOC107769744, LOC107783660,
LOC107799377, LOC107782644, LOC107802985, LOC107797942, LOC107787898, LOC107799479, LOC107800961, LOC107823409, LOC107762387, LOC107772209, LOC107784384, LOC107781560, LOC107798386, LOC107825189, LOC107769022, LOC107805266, LOC107796894, LOC107815158, LOC107792214, LOC107765229, LOC107806419, LOC107798539, LOC107770715, LOC107777704, LOC107769995,
LOC107785214, LOC107812382, LOC107780173, LOC107770967, LOC107831252, LOC107759210, LOC107807413, LOC107817760, LOC107816611, LOC107815157, LOC107772179, LOC107792209, LOC107829205, LOC107792890, LOC107760523, LOC107814447, LOC107811166, LOC107826252, LOC107793566, LOC107813518, LOC107817370, LOC107812858, LOC107765172, LOC107783813, LOC107815751,
LOC107767793, LOC107800738, LOC107806828, LOC107820595, TRNAS-UGA, LOC107773037, LOC107801529, LOC107790215, LOC107788946, LOC107810395, LOC107760051, LOC107771630, LOC107760032, LOC107811410, LOC107800306, LOC107780481, LOC107779219, LOC107776786, LOC107815825, LOC107767675, LOC107825355, LOC107784885, LOC107824768, LOC107794564, LOC107784319,
LOC107802073, LOC107795515, LOC107770032, LOC107830438, LOC107773949, LOC107829074, LOC107775686, LOC107828763, LOC107771059, LOC107801259, LOC107828116, LOC107810614, LOC107831878, LOC107776051, LOC107771834, LOC107782240, LOC107770868, LOC107807929, LOC107810265, LOC107801218, LOC107830216, LOC107800075, LOC107813250, LOC107793189, TRNAG-UCC,
LOC107814140, LOC107762670, LOC107796919, LOC107790031, LOC107806850, LOC107777958, LOC107775475, LOC107790857, LOC107796193, LOC107775570, LOC107826265, LOC107765283, LOC107802433, LOC107814530, LOC107786069, LOC107825688, LOC107768838, LOC107770564, LOC107832742, LOC107816928, LOC107792246, LOC107821028, LOC107814489, LOC107832001, LOC107806871,
LOC107785069, LOC107798808, LOC107818141, LOC107828470, TRNAL-AAG, LOC107768167, LOC107828554, LOC107772203, LOC107759454, LOC107775491, LOC107768593, LOC107806598, LOC107819016, LOC107800750, LOC107799292, LOC107813411, LOC107765056, LOC107828643, LOC107780930, LOC107761846, LOC107774546, LOC107759380, LOC107813837, LOC107765645, LOC107813476,
LOC107806344, LOC107827646, LOC107800218, LOC107818804, LOC107800073, LOC107826667, LOC107803153, LOC107802684, LOC107775350, LOC107815285, LOC107797810, LOC107770760, LOC107819661, LOC107759008, LOC107830503, LOC107808627, LOC107792754, LOC107802273, LOC107812190, LOC107827504, LOC107794250, LOC107795304, LOC107766026, LOC107759606, LOC107817545,
LOC107813774, LOC107802723, LOC107768290, LOC107788855, LOC107810989, LOC107778471, LOC107771899, LOC107832402, LOC107791149, LOC107767479, LOC107822811, LOC107808182, LOC107794948, LOC107816484, LOC107793423, LOC107789650, LOC107771727, LOC107814886, LOC107812695, LOC107815944, LOC107791268, LOC107779377, LOC107820889, LOC107769480, LOC107815984,
LOC107795691, LOC107786353, LOC107810507, LOC107808023, LOC107800153, LOC107811652, LOC107797589, LOC107763379, LOC107802650, LOC107811257, LOC107779122, LOC107804091, LOC107790068, LOC107816284, LOC107789887, LOC107828548, LOC107800985, LOC107793300, LOC107782274, LOC107791791, LOC107792628, LOC107788913, LOC107775208, LOC107766504, LOC107829740,
LOC107816530, LOC107819068, LOC107800743, LOC107788405, LOC107804934, LOC107782331, LOC107768506, LOC107785635, LOC107759951, LOC107786398, LOC107825255, LOC107820721, LOC107805110, LOC107793639, LOC107824867, LOC107774150, LOC107816039, LOC107822373, LOC107769922, LOC107825161, LOC107813482, LOC107827870, LOC107785863, LOC107819547, LOC107815555,
LOC107826897, LOC107774290, TRNAY-GUA, LOC107760447, LOC107803607, LOC107821615, LOC107831569, LOC107806933, TRNAL-CAA, LOC107804613, LOC107777253, LOC107804391, LOC107791074, LOC107777889, LOC107798725, LOC107772268, LOC107817819, LOC107789089, LOC107815704, LOC107768776, trnC(gca), LOC107771082, LOC107781875, LOC107826016, LOC107796604,
LOC107798160, LOC107773497, LOC107775607, LOC107777170, LOC107796366, LOC107813234, LOC107776404, LOC107816048, LOC107832635, LOC107809998, LOC107794842, LOC107785391, LOC107830455, LOC107782262, LOC107763534, LOC107809267, LOC107805508, LOC107830470, LOC107774010, LOC107831234, LOC107789252, LOC107828233, LOC107789739, LOC107763424, LOC107830175,
LOC107791010, LOC107763791, LOC107829081, LOC107766235, LOC107765175, LOC107831852, LOC107789264, LOC107803236, LOC107769230, LOC107813794, LOC107773335, LOC107780755, LOC107815830, LOC107830704, LOC107803229, LOC107782062, LOC107806478, LOC107822857, LOC107829082, LOC107783677, LOC107828266, LOC107806677, LOC107808272, LOC107831913, LOC107780869,
LOC107759754, LOC107798975, LOC107810482, LOC107806297, LOC107809952, LOC107827738, LOC107813152, LOC107760867, LOC107783446, LOC107817024, LOC107808682, LOC107788449, LOC107784506, LOC107815680, LOC107771405, LOC107815982, LOC107827816, LOC107791979, LOC107796597, LOC107822746, LOC107774398, LOC107818310, LOC107781627, LOC107831911, LOC107808667,
LOC107804951, LOC107772521, LOC107775967, LOC107785916, LOC107795208, LOC107793568, LOC107794935, LOC107762348, LOC107766653, LOC107826358, LOC107792846, LOC107821081, LOC107759442, LOC107796653, LOC107820486, LOC107825884, LOC107786428, LOC107786674, LOC107759260, LOC107768166, LOC107831620, LOC107765074, LOC107770361, LOC107810878, LOC107823869,
LOC107803712, LOC107824613, LOC107814986, LOC107770986, LOC107774743, LOC107816709, TRNAT-UGU, LOC107800213, LOC107798545, LOC107812850, LOC107774893, LOC107799375, LOC107760422, LOC107786492, LOC107811365, LOC107782805, LOC107786018, LOC107811187, LOC107818623, LOC107823645, LOC107759290, LOC107760402, LOC107794447, LOC107828331, LOC107805151,
LOC107823182, LOC107795411, LOC107818060, LOC107765008, LOC107792512, LOC107831570, LOC107792266, LOC107818106, LOC107767204, LOC107820906, LOC107811597, LOC107769325, LOC107794044, LOC107771972, LOC107820065, LOC107784711, LOC107824714, LOC107786564, LOC107777178, LOC107767905, LOC107759545, LOC107776601, LOC107764100, LOC107778728, LOC107815255,
orf119c, LOC107784026, LOC107831655, LOC107810858, LOC107786035, LOC107766573, LOC107783839, LOC107831435, LOC107792603, LOC107784095, LOC107769181, LOC107787355, LOC107784724, LOC107814491, LOC107793081, LOC107812548, LOC107771748, LOC107829361, LOC107780218, LOC107812864, LOC107781367, LOC107791784, LOC107766102, LOC107773066, LOC107794479,
LOC107771664, LOC107761136, LOC107796430, LOC107797187, LOC107798893, LOC107794307, LOC107811967, LOC107792989, LOC107827227, LOC107794665, LOC107798381, LOC107803094, LOC107820753, LOC107776578, LOC107801992, LOC107771510, LOC107802910, LOC107761207, LOC107802077, LOC107780918, LOC107793346, LOC107795560, LOC107790480, LOC107793509, LOC107763459,
LOC107819394, LOC107786480, LOC107802082, LOC107830353, LOC107799202, LOC107806689, LOC107813436, LOC107796939, LOC107798117, LOC107774888, LOC107828766, LOC107784557, LOC107816301, LOC107784188, LOC107829870, LOC107802103, LOC107763053, LOC107829551, LOC107764201, LOC107760825, LOC107795976, LOC107795460, LOC107775312, LOC107788059, LOC107789086,
LOC107824405, LOC107820471, LOC107760078, LOC107773978, LOC107826656, LOC107789159, LOC107765975, LOC107760209, LOC107768390, LOC107819158, LOC107799286, LOC107781047, LOC107821515, LOC107808800, LOC107817240, LOC107810366, LOC107825807, LOC107817123, LOC107800879, LOC107807842, LOC107781761, LOC107759669, LOC107765361, LOC107770745, LOC107796837,
LOC107774504, LOC107832770, LOC107826744, LOC107799226, LOC107768178, LOC107775554, LOC107784027, LOC107803686, LOC107799015, LOC107830391, LOC107793610, LOC107814152, LOC107829208, LOC107775768, LOC107783440, LOC107805793, LOC107771533, LOC107782128, LOC107769021, TRNAK-CUU, LOC107797351, LOC107802588, LOC107830255, LOC107800179, LOC107829826,
LOC107802205, LOC107781674, LOC107800775, LOC107826106, LOC107818931, LOC107759840, LOC107823963, LOC107763570, LOC107771093, LOC107779967, LOC107815755, LOC107767259, LOC107760004, LOC107796610, LOC107811131, LOC107801109, LOC107804353, LOC107820220, LOC107783161, LOC107794342, LOC107801151, LOC107787985, LOC107832095, LOC107792801, LOC107774981,
LOC107832469, TRNAP-CGG, LOC107800140, LOC107768977, LOC107797714, LOC107791545, LOC107831493, LOC107824484, LOC107782285, LOC107764704, LOC107805519, LOC107826946, LOC107826481, LOC107816269, LOC107802520, LOC107805253, LOC107816017, LOC107768203, LOC107831956, LOC107830576, LOC107798500, LOC107809337, LOC107775948, LOC107790850, LOC107771241,
LOC107824618, LOC107777755, LOC107828287, LOC107799697, LOC107792536, orf125e, LOC107791442, LOC107774966, LOC107791952, LOC107801513, LOC107785727, LOC107826212, LOC107765709, LOC107818078, LOC107770199, LOC107793175, LOC107784683, LOC107813003, LOC107795661, LOC107787360, LOC107781787, LOC107800274, LOC107760912, LOC107832585, LOC107822278,
LOC107768603, LOC107776179, LOC107777702, LOC107777521, LOC107829545, LOC107774108, LOC107800619, LOC107806263, LOC107803442, LOC107794990, LOC107759361, LOC107792388, LOC107791248, LOC107832473, LOC107823065, LOC107798408, LOC107770875, LOC107782945, LOC107828225, LOC107827835, LOC107812401, LOC107811905, LOC107815125, LOC107819525, TRNAM-CAU,
LOC107761087, LOC107818452, LOC107774415, LOC107828915, LOC107770797, LOC107782166, LOC107821857, LOC107792350, LOC107819402, LOC107772165, LOC107821161, LOC107795109, LOC107807786, LOC107769354, LOC107789567, LOC107804747, LOC107831646, LOC107831534, LOC107786983, LOC107807249, LOC107794388, LOC107767460, LOC107831927, LOC107801006, LOC107786709,
LOC107785134, LOC107806138, LOC107775142, LOC107783531, LOC107821677, LOC107808234, LOC107779235, LOC107829258, LOC107795827, LOC107800190, LOC107791768, LOC107818214, trnK(uuu), LOC107779696, LOC107830835, LOC107775474, LOC107799916, LOC107801140, LOC107791695, LOC107790019, LOC107827394, LOC107779296, LOC107812380, LOC107778785, LOC107787095,
LOC107759358, LOC107765065, LOC107791351, LOC107786753, LOC107774125, LOC107799670, LOC107806795, LOC107782508, LOC107813931, LOC107781217, LOC107771785, LOC107768250, LOC107780799, LOC107830938, LOC107768097, LOC107798094, LOC107784052, LOC107782505, LOC107804713, LOC107796232, LOC107799213, LOC107802803, LOC107781710, LOC107777806, LOC107771002,
LOC107769441, LOC107771563, LOC107806130, LOC107813944, LOC107762214, LOC107792648, LOC107811369, LOC107829210, LOC107818267, LOC107817471, LOC107800745, LOC107792090, LOC107826682, LOC107780111, LOC107805182, LOC107769421, LOC107785874, LOC107761092, LOC107764879, LOC107771965, LOC107762954, LOC107797911, LOC107785657, LOC107785595, LOC107776236,
LOC107818049, LOC107804221, LOC107813228, LOC107766265, LOC107818475, orf143, LOC107794280, LOC107803860, LOC107784073, LOC107762254, LOC107760454, LOC107797242, LOC107820745, LOC107779177, LOC107831296, LOC107787430, LOC107797379, LOC107823683, LOC107794024, LOC107780159, LOC107829614, LOC107822772, LOC107764579, LOC107802024, LOC107793934,
LOC107804428, LOC107813905, LOC107811164, LOC107825693, orf118, LOC107830685, LOC107785209, LOC107764943, LOC107807373, LOC107825298, LOC107816160, LOC107802214, LOC107803812, LOC107769683, LOC107760204, LOC107815211, LOC107825994, LOC107779384, LOC107816512, LOC107821450, LOC107766277, LOC107795857, LOC107812178, LOC107812683, LOC107763042,
LOC107799995, LOC107809108, LOC107761416, LOC107805805, LOC107806927, LOC107771154, LOC107790463, LOC107790418, LOC107761224, LOC107789012, LOC107804084, LOC107789291, TRNAE-CUC, orf103e, LOC107797806, LOC107790618, LOC107768959, LOC107777608, LOC107791864, LOC107824149, LOC107764897, LOC107774486, LOC107815432, LOC107788585, LOC107798731,
LOC107774281, LOC107797946, LOC107768861, LOC107792508, LOC107789081, LOC107772872, LOC107807903, LOC107821196, LOC107821174, LOC107827063, LOC107760238, LOC107766462, LOC107790666, LOC107830368, LOC107804744, LOC107813950, LOC107790475, LOC107790579, LOC107795855, LOC107806393, LOC107773763, psbC, LOC107775707, LOC107829403, LOC107817995,
LOC107773561, LOC107771913, LOC107788890, LOC107793316, LOC107771657, LOC107802656, LOC107779849, LOC107787311, LOC107819976, LOC107779748, LOC107826432, LOC107819415, LOC107817739, LOC107791673, LOC107787358, LOC107816422, LOC107799083, LOC107765713, LOC107796327, LOC107810469, LOC107822001, LOC107785380, LOC107798375, LOC107765955, LOC107813452,
LOC107821534, LOC107774123, LOC107792106, LOC107831796, LOC107805237, LOC107789065, LOC107770162, LOC107825118, LOC107790145, LOC107762722, LOC107792410, LOC107803256, LOC107793571, LOC107830761, LOC107760672, LOC107769040, LOC107766226, LOC107777800, LOC107776297, LOC107796111, LOC107798697, LOC107817942, LOC107791249, LOC107776132, LOC107765042,
LOC107799564, LOC107828223, LOC107807270, LOC107784976, LOC107772113, LOC107812982, LOC107761357, LOC107776733, LOC107811493, TRNAG-GCC, LOC107778354, LOC107777336, LOC107775620, LOC107821948, LOC107790079, LOC107815936, LOC107770261, LOC107777617, LOC107815190, LOC107826945, LOC107770823, LOC107815692, trnS(uga), LOC107765506, LOC107782181,
LOC107797233, LOC107794955, LOC107774624, LOC107767849, LOC107792112, LOC107793578, LOC107770207, LOC107821053, LOC107827444, LOC107786132, LOC107797983, LOC107829798, LOC107819571, LOC107777208, LOC107799459, LOC107803291, LOC107771141, LOC107792945, LOC107780657, LOC107831924, LOC107768561, LOC107786940, LOC107760278, LOC107768602, LOC107760369,
LOC107769574, LOC107794618, LOC107829553, LOC107824608, LOC107828795, LOC107823807, LOC107771778, LOC107805103, LOC107759366, LOC107820619, LOC107817156, LOC107826973, LOC107832125, orf107, LOC107767302, LOC107796408, LOC107806541, LOC107780722, LOC107805678, LOC107824730, LOC107811001, LOC107775035, LOC107808418, LOC107831580, LOC107777938,
LOC107818536, LOC107823551, LOC107821980, LOC107812826, LOC107788261, LOC107812667, LOC107825476, LOC107817774, LOC107820570, LOC107818213, LOC107798330, LOC107798618, LOC107831194, LOC107766170, LOC107806612, LOC107777066, LOC107762799, LOC107829211, LOC107812317, LOC107784080, LOC107797315, LOC107807162, LOC107827055, LOC107820572, LOC107823840,
LOC107787781, LOC107801022, LOC107783527, LOC107793283, LOC107832581, LOC107792125, LOC107807037, LOC107781766, LOC107772033, LOC107780772, LOC107785797, LOC107805907, LOC107794596, LOC107783471, LOC107810557, LOC107825622, LOC107791888, LOC107790869, LOC107829700, LOC107767521, LOC107759160, LOC107785983, LOC107778918, LOC107816279, LOC107788885,
LOC107795521, LOC107822204, LOC107831916, LOC107783734, LOC107772154, LOC107767861, LOC107796592, LOC107786053, LOC107812073, LOC107819483, LOC107815775, LOC107766179, LOC107813245, LOC107800990, LOC107792639, LOC107811916, LOC107763863, LOC107759834, LOC107810317, LOC107803830, LOC107825463, LOC107787533, LOC107774964, LOC107777002, LOC107778905,
LOC107785303, LOC107788897, LOC107816442, LOC107784121, LOC107776217, LOC107821115, LOC107824222, LOC107785437, LOC107794042, LOC107777318, LOC107799347, LOC107774641, LOC107810392, LOC107811939, LOC107795237, LOC107806042, LOC107813141, LOC107793818, LOC107798519, LOC107788692, LOC107813015, LOC107825892, LOC107805888, LOC107809274, LOC107819001,
LOC107768058, LOC107778685, LOC107783876, LOC107813032, LOC107764118, LOC107780389, LOC107774375, LOC107774979, LOC107797390, LOC107769620, LOC107782752, LOC107830652, LOC107827485, LOC107806261, LOC107820615, LOC107824039, LOC107827046, LOC107794021, LOC107802525, LOC107770616, LOC107794313, LOC107809285, LOC107791361, LOC107801881, LOC107826409,
LOC107819812, LOC107784373, TRNAV-AAC, LOC107830316, LOC107814644, LOC107803540, LOC107813460, LOC107817604, LOC107801837, LOC107776580, LOC107769025, LOC107821942, LOC107768434, LOC107808140, LOC107827892, LOC107824464, LOC107808917, LOC107819791, LOC107822034, LOC107814687, LOC107801760, LOC107809386, LOC107765782, LOC107777781, LOC107761699,
LOC107790948, LOC107822350, LOC107783949, LOC107784093, LOC107760842, LOC107828535, LOC107782092, LOC107783027
